Murein Biosynthesis in Moraxella lincolnii CCUG 9405
Subsystem of EMBL GEMs Moraxella lincolnii CCUG 9405, a genome-scale metabolic model of Moraxella lincolnii CCUG 9405. It holds 12 reactions and 7 genes.
The model file names no subsystems; reactions are grouped by the subsystem or pathway that their identifiers have in BiGG, VMH, KEGG or MetaCyc, so a group may be only a fragment of its pathway.

- H2O + Two linked disacharide pentapeptide and tripeptide murein units (uncrosslinked, middle of chain) → D-Alanine + Two linked disacharide tetrapeptide and tripeptide murein units (uncrosslinked, middle of chain) in the periplasm. Murein D,D-carboxypeptidase (murein5p3p) (periplasm) (EC 3.4.16.4), encoded by WP_078306810.1.
- H2O + Two linked disacharide tetrapeptide and tripeptide murein units (uncrosslinked, middle of chain) → D-Alanine + Two linked disacharide tripeptide murein units (uncrosslinked, middle of chain) in the periplasm. Murein L,D-carboxypeptidase (murein4p3p) (periplasm) (EC 3.4.17.13), no gene assigned.
- 2 Undecaprenyl-diphospho-N-acetylmuramoyl-(N-acetylglucosamine)-L-ala-D-glu-meso-2,6-diaminopimeloyl-D-ala-D-ala [cytosol] → 2 H+ [cytosol] + 2 Undecaprenyl diphosphate [cytosol] + Two linked disacharide pentapeptide murein units (uncrosslinked, middle of chain) [periplasm]. Murein polymerizing transglycosylase, encoded by WP_078307003.1 or WP_078307517.1 or WP_078308099.1 or (WP_078307003.1 and WP_078307650.1) or (WP_078307650.1 and WP_078308099.1).
- Two linked disacharide pentapeptide murein units (uncrosslinked, middle of chain) → D-Alanine + Two disacharide linked murein units, pentapeptide crosslinked tetrapeptide (A2pm->D-ala) (middle of chain) in the periplasm. Murein crosslinking transpeptidase 1A:(A2pm->D-ala) (periplasm), encoded by WP_078306144.1 or WP_078307003.1 or WP_078307196.1 or WP_078308099.1.
- H2O + Two disacharide linked murein units, pentapeptide crosslinked tetrapeptide (A2pm->D-ala) (middle of chain) → D-Alanine + Two disacharide linked murein units, tetrapeptide corsslinked tetrapeptide (A2pm->D-ala) (middle of chain) in the periplasm. Murein D,D-carboxypeptidase (murein5px4p) (periplasm) (EC 3.4.16.4), encoded by WP_078306810.1.
- Two linked disacharide pentapeptide murein units (uncrosslinked, middle of chain) → D-Alanyl-D-alanine + Two disacharide linked murein units, pentapeptide corsslinked tripeptide (A2pm->A2pm) (middle of chain) in the periplasm. Murein crosslinking transpeptidase 1B:(A2pm->A2pm) (periplasm), encoded by WP_078307003.1 or WP_078308099.1.
- H2O + Two linked disacharide pentapeptide murein units (uncrosslinked, middle of chain) → D-Alanine + Two linked disacharide pentapeptide and tetrapeptide murein units (uncrosslinked, middle of chain) in the periplasm. Murein D,D-carboxypeptidase (murein5p5p) (periplasm) (EC 3.4.16.4), encoded by WP_078306810.1.
- H2O + Two linked disacharide pentapeptide and tetrapeptide murein units (uncrosslinked, middle of chain) → D-Alanine + Two linked disacharide tetrapeptide murein units (uncrosslinked, middle of chain) in the periplasm. Murein D,D-carboxypeptidase (murein5p4p) (periplasm) (EC 3.4.16.4), encoded by WP_078306810.1.
- H2O + Two linked disacharide tetrapeptide murein units (uncrosslinked, middle of chain) → D-Alanine + Two linked disacharide tetrapeptide and tripeptide murein units (uncrosslinked, middle of chain) in the periplasm. Murein L,D-carboxypeptidase (murein4p4p) (periplasm) (EC 3.4.17.13), no gene assigned.
- Undecaprenyl-diphospho-N-acetylmuramoyl-(N-acetylglucosamine)-L-ala-D-glu-meso-2,6-diaminopimeloyl-D-ala-D-ala [cytosol] + Two linked disacharide pentapeptide murein units (uncrosslinked, middle of chain) [periplasm] → H+ [cytosol] + Undecaprenyl diphosphate [cytosol] + Three linked disacharide pentapeptide murein units (uncrosslinked, middle of chain) [periplasm]. Murein polymerizing transglycosylase 2 (three linked units), encoded by WP_078307003.1 or WP_078307517.1 or WP_078308099.1 or (WP_078307003.1 and WP_078307650.1) or (WP_078307650.1 and WP_078308099.1).
- Three linked disacharide pentapeptide murein units (uncrosslinked, middle of chain) → 2 D-Alanine + Three disacharide linked murein units (pentapeptide crosslinked tetrapeptide (A2pm->D-ala) tetrapeptide corsslinked tetrapeptide (A2pm->D-ala)) (middle of chain) in the periplasm. Murein crosslinking transpeptidase 1A:(A2pm->D-ala) (periplasm), encoded by WP_078306144.1 or WP_078307003.1 or WP_078307196.1 or WP_078308099.1.
- H2O + Three disacharide linked murein units (pentapeptide crosslinked tetrapeptide (A2pm->D-ala) tetrapeptide corsslinked tetrapeptide (A2pm->D-ala)) (middle of chain) → D-Alanine + Three disacharide linked murein units (tetrapeptide crosslinked tetrapeptide (A2pm->D-ala) & tetrapeptide corsslinked tetrapeptide (A2pm->D-ala)) (middle of chain) in the periplasm. Murein D,D-carboxypeptidase (murein5px4px4p) (periplasm) (EC 3.4.16.4), encoded by WP_078306810.1.

Genes: WP_078306144.1, WP_078307003.1, WP_078307196.1, WP_078308099.1, WP_078306810.1, WP_078307517.1, WP_078307650.1